One subsystem of 2682456.3 (emmamglass/ProbioticsAndWomensHealth), a genome-scale metabolic model of Veillonella nakazawae: 3 reactions and 2 genes.
The model file names no subsystems; reactions are grouped by the subsystem or pathway that their identifiers have in BiGG, VMH, KEGG or MetaCyc, so a group may be only a fragment of its pathway.
Gene identifiers with a prefix, such as dalk:DSCA_58830, appear to be sequence matches in KEGG and can belong to other species.

reaction | equation | compartment | EC | gene rule | PMID
Acyl-Coa Oxidase | O2 + Myristoyl-CoA => H2O2 + (2E)-Tetradecenoyl-CoA | cytosol | 1.3.3.6 | dalk:DSCA_58830 | -
Acyl-Coa Oxidase | Palmitoyl-CoA + O2 => (2E)-Hexadecenoyl-CoA + H2O2 | cytosol | 1.3.3.6 | dalk:DSCA_58830 | -
Acyl-Coa Oxidase | Hexanoyl-CoA + O2 => (2E)-Hexenoyl-CoA + H2O2 | cytosol | 1.3.3.6 | dalk:DSCA_58830 or ctc:CTC_01387 | -

Genes: dalk:DSCA_58830, ctc:CTC_01387

Subsystem: fatty acid beta-oxidation II (peroxisome)